AGORA2 Raoultella ornithinolytica 10 5246: Tyrosine metabolism
Organism: Raoultella ornithinolytica 10 5246
16 reactions and 28 genes.

reaction | equation | compartment | EC | gene rule | PMID
3HPHACOX: 3-Hydroxyphenylacetate,NADH:oxygen oxidoreductase (3-hydroxylating) | 3-Hydroxyphenylacetate + H+ + NADH + O2 -> (3,4-dihydroxyphenyl)acetate + H2O + NAD+ | cytosol | 1.14.13.3 | HMPREF9690_RS23455 | -
DHPDO: 3,4-dihydroxyphenylacetate 2,3-dioxygenase | (3,4-dihydroxyphenyl)acetate + O2 -> 5-Carboxymethyl-2-hydroxymuconate semialdehyde + H+ | cytosol | 1.13.11.15 | HMPREF9690_RS23425 | -
4C2HM6SADH: 4 carboxy 2 hydroxymuconate 6 semialdehyde dehydrogenase | 5-Carboxymethyl-2-hydroxymuconate semialdehyde + H2O + NAD+ -> 5-Carboxymethyl-2-hydroxymuconate + 2 H+ + NADH | cytosol | 1.1.1.312 | HMPREF9690_RS23420 | -
5CM2HMUDI: 5 carboxymethyl 2 hydroxymuconate delta isomerase | 5-Carboxymethyl-2-hydroxymuconate <-> 5-Carboxy-2-oxohept-3-enedioate | cytosol | 5.3.3.10 | HMPREF9690_RS23430 | -
5C2O3EDDC: 5 carboxy 2 oxohept 3 enedioate decarboxylation | 5-Carboxy-2-oxohept-3-enedioate + H+ -> 2-Hydroxyhepta-2-4-dienedioate + CO2 | cytosol | 4.1.1.68 | HMPREF9690_RS23415 or HMPREF9690_RS23410 | -
HHDDI: 2-hydroxyhepta-2,4-diene-1,7-dioate isomerase | 2-Hydroxyhepta-2-4-dienedioate <-> 2-Oxohept-3-ene-1,7-dioate | cytosol | 4.1.1.68 | HMPREF9690_RS23410 or HMPREF9690_RS23415 | -
OHEDH: 2-oxo-hept-3-ene-1,7-dioate hydratase | 2-Oxohept-3-ene-1,7-dioate + H2O -> 2,4-Dihydroxyhept-2-enedioate | cytosol | 4.2.1.- | HMPREF9690_RS23435 | -
DHEDAA: 2,4-dihydroxyhept-2-ene-1,7-dioic acid aldolase | 2,4-Dihydroxyhept-2-enedioate -> Pyruvate + Succinic semialdehyde | cytosol | 4.1.2.52 | HMPREF9690_RS23440 | -
4HP34DHPD: 4-hydroxyphenylacetate,nadh[c]:oxygen oxidoreductase (3-hydroxylating) | 4-hydroxyphenylacetate + H+ + NADH + O2 -> (3,4-dihydroxyphenyl)acetate + H2O + NAD+ | cytosol | 1.14.13.3 | HMPREF9690_RS23455 | -
L_AROND: Arogenate dehydrogenase (NAD+) | L-Arogenate + NAD+ <-> CO2 + NADH + L-tyrosine | cytosol | 1.3.1.43 | 883121.3.3728_10_23.peg | -
2IMZS: 2-iminoacetate synthase | S-Adenosyl-L-methionine + NADPH + L-tyrosine <-> 5-Deoxyadenosine + H+ + Iminoglycine + L-methionine + NADP+ + p-Cresol | cytosol | - | 883121.3.18.peg | -
TYRTA: Tyrosine Transaminase | 2-Oxoglutarate + L-tyrosine <-> 3-(4-hydroxyphenyl)pyruvate + L-glutamate | cytosol | 2.6.1.1, 2.6.1.5, 2.6.1.57, 2.6.1.9 | 883121.3.1016_21.peg or 883121.3.1085_21.peg or 883121.3.1183_21.peg or 883121.3.1567_21.peg or 883121.3.2086_21.peg or 883121.3.2113_21.peg or 883121.3.2285_21.peg or 883121.3.2411_21.peg or 883121.3.3209_20.peg or 883121.3.3815_21.peg or 883121.3.4212_21.peg or 883121.3.469_21.peg or 883121.3.81_16.peg or 883121.3.999_21.peg | -
34HPPOR: 4-Hydroxyphenylpyruvate:Oxygen Oxidoreductase | 3-(4-hydroxyphenyl)pyruvate + O2 -> CO2 + homogentisate | cytosol | 1.13.11.27 | HMPREF9690_RS12810 or HMPREF9690_RS12805 | -
PPND: prephenate dehydrogenase | NAD+ + Prephenate -> 3-(4-hydroxyphenyl)pyruvate + CO2 + NADH | cytosol | 1.3.1.12 | 883121.3.3728_10_23.peg | -
PPND2: PrephenateNADP+ oxidoreductase(decarboxylating) | NADP+ + Prephenate -> 3-(4-hydroxyphenyl)pyruvate + CO2 + NADPH | cytosol | 1.3.1.13 | HMPREF9690_RS07910 | -
TYROXDAc: Tyramine:Oxygen Oxidoreductase (Deaminating) (Flavin-Containing) (Cytosol) | H2O + O2 + Tyramine -> (4-hydroxyphenyl)acetaldehyde + Hydrogen peroxide + Ammonium | cytosol | 1.4.3.21, 1.4.3.4, 1.4.9.2, 1.4.99.4 | HMPREF9690_RS16070 | -